Pyrimidine biosynthesis in Cupidesulfovibrio liaohensis KPS

Genome GCF_031326125.1 (Thermodesulfobacteriota); 9 of 10 orthologous groups present.

- PyrB, Asparta (COG0540; Hte carbamoyltransferase, catalytic subunit): KPS_RS08515 (WP_309542891.1, 325 aa)
- AllB, Dihydroorotase (COG0044; EC 3.5.2.3): KPS_RS08520 (WP_309542892.1, 437 aa)
- PyrD, Dihydroorotate dehydrogenase (COG0167; EC 1.3.5.2): KPS_RS12255 (WP_309540526.1, 308 aa)
- PyrE, Orotate phosphoribosyltransferase (COG0461; EC 2.4.2.10): KPS_RS08760 (WP_309542926.1, 186 aa)
- PyrF, Orotidine-5'-phosphate decarboxylase (COG0284; EC 4.1.1.23): KPS_RS07020 (WP_309542653.1, 253 aa)
- Adk, Adenylate kinase (COG0563; EC 2.7.4.3): KPS_RS01970 (WP_309541819.1, 223 aa)
- PyrH, Uridylate kinase (COG0528; EC 2.7.4.22): KPS_RS16820 (WP_015946540.1, 238 aa)
- Ndk, Nucleoside diphosphate kinase (COG0105; EC 2.7.4.6): KPS_RS18080 (WP_007527740.1, 139 aa)
- PyrG, CTP synthase (UTP-ammonia lyase) (COG0504; EC 6.3.4.2): KPS_RS02750 (WP_309541932.1, 550 aa)
Not found in this genome: PyrC (COG0418)
